Organism: Populus trichocarpa
Source: PlantRegMap
Method: promoter scan with the factor's binding motif, no further support

Genes with the motif in their promoter (780):
Potri.004G079000 Potri.013G094600 Potri.001G163700 Potri.015G032000 Potri.010G060900 Potri.003G148200 Potri.002G239800 Potri.017G047200 Potri.015G092100 Potri.002G138400 Potri.013G085500 Potri.001G156400 Potri.009G099000 Potri.009G030500 Potri.004G029500 Potri.001G283700 Potri.016G090000 Potri.001G026400 Potri.002G230900 Potri.008G138000 Potri.001G037600 Potri.008G188900 Potri.016G106200 Potri.001G051200 Potri.003G023800
Potri.001G028100 Potri.015G106900 Potri.012G074900 Potri.002G007400 Potri.007G102300 Potri.017G013800 Potri.004G212100 Potri.T100700 Potri.006G125000 Potri.014G164800 Potri.008G165200 Potri.T179100 Potri.011G125000 Potri.001G178200 Potri.001G194500 Potri.002G118700 Potri.003G126300 Potri.017G042400 Potri.002G092300 Potri.003G089200 Potri.004G140800 Potri.003G121800 Potri.013G005300 Potri.019G025600 Potri.009G051200
Potri.016G113300 Potri.006G023800 Potri.006G023900 Potri.017G086800 Potri.015G103300 Potri.012G049600 Potri.009G033600 Potri.002G073800 Potri.002G073600 Potri.011G027600 Potri.001G138200 Potri.007G084800 Potri.013G150900 Potri.011G029600 Potri.011G103300 Potri.T023900 Potri.006G244900 Potri.003G069600 Potri.010G236300 Potri.003G161100 Potri.006G205200 Potri.016G046300 Potri.005G257100 Potri.001G357900 Potri.014G195600
Potri.005G009500 Potri.017G067600 Potri.018G068100 Potri.009G138000 Potri.016G052800 Potri.009G067300 Potri.006G227200 Potri.019G042700 Potri.003G175600 Potri.001G070300 Potri.018G062800 Potri.001G145000 Potri.008G108000 Potri.015G107000 Potri.003G169300 Potri.002G219800 Potri.008G063800 Potri.001G437000 Potri.011G128800 Potri.015G104900 Potri.006G199600 Potri.001G339600 Potri.008G186400 Potri.014G069600 Potri.002G179000
Potri.014G139600 Potri.005G187300 Potri.002G263600 Potri.004G143900 Potri.007G083300 Potri.001G355300 Potri.003G207200 Potri.001G068400 Potri.016G066500 Potri.003G106500 Potri.006G168000 Potri.018G044300 Potri.001G367900 Potri.001G046700 Potri.001G154200 Potri.006G068400 Potri.008G147300 Potri.012G119200 Potri.009G159600 Potri.002G221900 Potri.001G399700 Potri.001G431500 Potri.013G111000 Potri.013G044800 Potri.009G030400
Potri.011G155600 Potri.001G181700 Potri.005G003400 Potri.010G042800 Potri.003G161700 Potri.013G093800 Potri.005G153800 Potri.003G081200 Potri.005G188000 Potri.T121200 Potri.016G079000 Potri.007G094500 Potri.015G032900 Potri.014G192200 Potri.001G131400 Potri.005G189200 Potri.008G057600 Potri.005G028800 Potri.005G257800 Potri.005G002100 Potri.013G137100 Potri.013G034000 Potri.004G006200 Potri.009G146900 Potri.011G027900
Potri.016G067000 Potri.T168100 Potri.006G008300 Potri.004G048800 Potri.001G268800 Potri.007G083800 Potri.017G140700 Potri.010G228600 Potri.006G008000 Potri.005G087300 Potri.T024200 Potri.016G125000 Potri.001G261200 Potri.001G390700 Potri.002G162500 Potri.009G164500 Potri.006G184400 Potri.004G098300 Potri.004G150100 Potri.002G233400 Potri.012G084900 Potri.009G159800 Potri.005G185100 Potri.004G122700 Potri.017G128500
Potri.008G060200 Potri.017G042900 Potri.014G196100 Potri.018G000700 Potri.004G189200 Potri.014G141900 Potri.002G013400 Potri.001G181300 Potri.002G243400 Potri.016G035500 Potri.002G174500 Potri.018G077000 Potri.002G082200 Potri.018G138000 Potri.002G195800 Potri.009G072400 Potri.011G010000 Potri.012G031600 Potri.011G151500 Potri.008G226700 Potri.015G122700 Potri.006G063200 Potri.009G092600 Potri.012G045300 Potri.002G142600
Potri.008G107800 Potri.002G034200 Potri.014G101300 Potri.005G002800 Potri.003G163700 Potri.010G076200 Potri.007G097600 Potri.008G131900 Potri.008G196800 Potri.T146800 Potri.T016200 Potri.017G060400 Potri.011G002100 Potri.017G073300 Potri.014G196000 Potri.002G073500 Potri.012G038300 Potri.001G329800 Potri.014G029100 Potri.005G256600 Potri.015G119500 Potri.004G196200 Potri.015G109800 Potri.019G120300 Potri.009G081300
Potri.019G031700 Potri.002G194700 Potri.002G095900 Potri.008G021100 Potri.006G120700 Potri.015G100900 Potri.007G104500 Potri.015G067500 Potri.001G469000 Potri.005G126500 Potri.001G062200 Potri.007G016500 Potri.001G193800 Potri.010G107800 Potri.015G081000 Potri.001G241000 Potri.004G010500 Potri.002G150400 Potri.002G217000 Potri.003G114900 Potri.002G065300 Potri.006G107800 Potri.002G219300 Potri.017G085600 Potri.002G115700
Potri.015G047100 Potri.006G077300 Potri.T079200 Potri.011G090200 Potri.013G160000 Potri.015G051900 Potri.010G200500 Potri.016G028800 Potri.001G357000 Potri.010G118500 Potri.012G006700 Potri.003G034100 Potri.015G119600 Potri.005G069500 Potri.014G010700 Potri.004G217800 Potri.010G204300 Potri.015G079600 Potri.006G107700 Potri.017G086500 Potri.018G129600 Potri.009G039700 Potri.008G093900 Potri.002G056200 Potri.001G190800
Potri.015G086000 Potri.012G078500 Potri.019G096700 Potri.010G083300 Potri.004G206200 Potri.004G206700 Potri.015G067200 Potri.006G265900 Potri.018G057200 Potri.003G187100 Potri.007G145400 Potri.003G045200 Potri.012G065600 Potri.010G239800 Potri.002G078000 Potri.010G064700 Potri.003G197600 Potri.014G135300 Potri.001G178100 Potri.004G129000 Potri.010G061000 Potri.007G029400 Potri.003G099400 Potri.018G121400 Potri.002G045500
Potri.011G032400 Potri.012G069200 Potri.001G156800 Potri.007G091900 Potri.006G006400 Potri.003G215800 Potri.001G455500 Potri.002G130500 Potri.006G214400 Potri.016G042900 Potri.003G069300 Potri.005G243000 Potri.015G056800 Potri.006G145800 Potri.003G069400 Potri.016G011500 Potri.015G115200 Potri.005G211500 Potri.014G010500 Potri.007G083700 Potri.008G170400 Potri.002G180900 Potri.014G127300 Potri.002G231000 Potri.004G202100
Potri.016G065500 Potri.001G105200 Potri.009G095300 Potri.019G115400 Potri.001G391200 Potri.005G108600 Potri.007G137600 Potri.015G089100 Potri.002G093900 Potri.008G162800 Potri.010G136300 Potri.001G252300 Potri.017G112500 Potri.003G093700 Potri.006G081700 Potri.001G339100 Potri.005G225800 Potri.006G244600 Potri.004G219200 Potri.004G225300 Potri.012G048800 Potri.001G431700 Potri.005G159300 Potri.005G043800 Potri.003G051700
Potri.009G044700 Potri.T121700 Potri.T043400 Potri.005G238700 Potri.T130400 Potri.016G071000 Potri.007G126300 Potri.002G156900 Potri.006G229300 Potri.006G202300 Potri.003G119000 Potri.007G058800 Potri.019G060500 Potri.019G119600 Potri.010G060800 Potri.011G122600 Potri.003G060800 Potri.001G315700 Potri.012G115300 Potri.011G098400 Potri.018G137800 Potri.010G202500 Potri.017G053500 Potri.001G341500 Potri.018G081200
Potri.003G069500 Potri.004G068800 Potri.002G063800 Potri.014G079400 Potri.005G102000 Potri.003G105400 Potri.012G039600 Potri.005G139000 Potri.002G261000 Potri.008G059700 Potri.005G019200 Potri.009G018500 Potri.009G020400 Potri.013G088400 Potri.004G098200 Potri.002G259200 Potri.T023600 Potri.018G123900 Potri.011G027800 Potri.003G143800 Potri.018G132300 Potri.016G135200 Potri.011G125500 Potri.002G247700 Potri.001G377900
Potri.008G060000 Potri.007G080100 Potri.017G124800 Potri.004G118400 Potri.001G298900 Potri.017G094200 Potri.011G136900 Potri.003G062000 Potri.006G074800 Potri.017G072600 Potri.003G195000 Potri.005G182500 Potri.007G081400 Potri.015G070000 Potri.007G070100 Potri.005G139900 Potri.005G129500 Potri.013G122000 Potri.007G068000 Potri.004G154600 Potri.005G134400 Potri.003G056300 Potri.019G044800 Potri.003G196200 Potri.008G093800
Potri.016G055900 Potri.006G125400 Potri.009G146400 Potri.008G167300 Potri.003G099800 Potri.012G034300 Potri.008G017000 Potri.006G115500 Potri.011G106900 Potri.012G144700 Potri.015G010600 Potri.012G115000 Potri.005G139700 Potri.006G024700 Potri.001G319300 Potri.008G200100 Potri.003G128500 Potri.006G276400 Potri.007G077700 Potri.004G104600 Potri.004G222200 Potri.012G093100 Potri.006G195900 Potri.018G107200 Potri.008G129300
Potri.014G152600 Potri.002G009700 Potri.007G134000 Potri.002G067700 Potri.002G210000 Potri.001G187500 Potri.008G156200 Potri.002G116900 Potri.006G167200 Potri.009G141500 Potri.001G090600 Potri.008G019700 Potri.008G000700 Potri.006G046600 Potri.014G075500 Potri.012G019800 Potri.004G122500 Potri.001G234600 Potri.003G150800 Potri.006G278500 Potri.005G073500 Potri.001G436700 Potri.016G019400 Potri.001G431400 Potri.005G058500
Potri.018G024200 Potri.005G064000 Potri.017G055700 Potri.016G094600 Potri.014G035900 Potri.003G020900 Potri.005G024100 Potri.T009200 Potri.006G144100 Potri.001G124800 Potri.001G271700 Potri.003G196800 Potri.010G041800 Potri.010G230100 Potri.002G007800 Potri.002G004400 Potri.001G422400 Potri.014G116200 Potri.004G105300 Potri.017G133100 Potri.009G087700 Potri.007G082900 Potri.009G102400 Potri.007G043300 Potri.009G052900
Potri.001G131500 Potri.006G112200 Potri.006G200700 Potri.005G046900 Potri.018G096200 Potri.008G023100 Potri.006G203900 Potri.006G220900 Potri.013G055600 Potri.T146700 Potri.001G037000 Potri.014G095000 Potri.017G064600 Potri.002G108300 Potri.001G149200 Potri.012G087800 Potri.012G048400 Potri.013G137600 Potri.013G139700 Potri.008G073000 Potri.006G209800 Potri.017G105900 Potri.012G052700 Potri.002G179100 Potri.001G378500
Potri.019G032500 Potri.004G202200 Potri.006G035400 Potri.013G061200 Potri.010G090100 Potri.T046100 Potri.001G187000 Potri.002G235800 Potri.008G017100 Potri.004G064300 Potri.018G066400 Potri.008G195900 Potri.012G047400 Potri.016G083700 Potri.015G100100 Potri.T111300 Potri.019G062800 Potri.008G191600 Potri.016G037400 Potri.018G069600 Potri.017G100100 Potri.001G455300 Potri.001G089800 Potri.003G221400 Potri.001G421300
Potri.010G015800 Potri.006G113900 Potri.007G146300 Potri.005G145000 Potri.018G037100 Potri.001G159200 Potri.008G000300 Potri.017G093000 Potri.002G235900 Potri.015G071900 Potri.002G225100 Potri.003G182600 Potri.003G054600 Potri.002G077900 Potri.003G058900 Potri.005G160200 Potri.001G283300 Potri.001G342900 Potri.018G105900 Potri.003G179000 Potri.003G115700 Potri.007G059700 Potri.016G046400 Potri.009G100100 Potri.016G137600
Potri.013G156100 Potri.014G062400 Potri.009G037100 Potri.001G088100 Potri.002G034000 Potri.011G139800 Potri.009G111600 Potri.004G015800 Potri.001G089600 Potri.011G156500 Potri.002G038300 Potri.007G046500 Potri.018G094800 Potri.006G168600 Potri.013G122700 Potri.001G328000 Potri.019G007300 Potri.008G040000 Potri.002G071400 Potri.003G224000 Potri.016G002800 Potri.006G097600 Potri.010G013200 Potri.012G094800 Potri.015G103000
Potri.015G004700 Potri.001G376600 Potri.019G101200 Potri.015G053400 Potri.014G038600 Potri.017G101700 Potri.006G250600 Potri.010G094400 Potri.002G240700 Potri.004G068400 Potri.007G005300 Potri.014G181000 Potri.014G144600 Potri.009G084000 Potri.009G122000 Potri.001G446500 Potri.016G067900 Potri.001G096300 Potri.008G189100 Potri.005G252000 Potri.010G218000 Potri.003G090400 Potri.T156900 Potri.006G038500 Potri.T104200
Potri.013G029600 Potri.010G123100 Potri.005G046300 Potri.017G129700 Potri.002G251500 Potri.002G048300 Potri.009G082800 Potri.018G057700 Potri.018G078800 Potri.016G133800 Potri.T121100 Potri.004G012400 Potri.001G247600 Potri.002G094300 Potri.014G148000 Potri.019G132500 Potri.007G084400 Potri.T150200 Potri.006G201400 Potri.003G126200 Potri.001G006100 Potri.006G276300 Potri.T126000 Potri.001G333400 Potri.004G138700
Potri.008G124900 Potri.004G043800 Potri.T121000 Potri.013G016200 Potri.009G091600 Potri.002G191100 Potri.010G153100 Potri.011G113900 Potri.004G118200 Potri.004G181300 Potri.002G202800 Potri.017G125000 Potri.016G012400 Potri.001G199100 Potri.012G108400 Potri.018G019800 Potri.008G084800 Potri.014G132300 Potri.001G181400 Potri.014G190100 Potri.003G054300 Potri.005G171900 Potri.006G124100 Potri.011G122000 Potri.014G193700
Potri.008G173300 Potri.002G164000 Potri.003G110400 Potri.017G080000 Potri.007G007600 Potri.002G005500 Potri.003G196000 Potri.001G421000 Potri.015G090100 Potri.004G103200 Potri.003G030500 Potri.010G107300 Potri.001G275600 Potri.019G125100 Potri.007G089000 Potri.003G127900 Potri.007G109400 Potri.010G192600 Potri.010G244000 Potri.013G095200 Potri.016G056700 Potri.003G009500 Potri.008G095200 Potri.014G019700 Potri.010G044400
Potri.012G092400 Potri.002G215700 Potri.001G400900 Potri.003G131700 Potri.004G121000 Potri.008G035000 Potri.015G089000 Potri.017G026600 Potri.006G276900 Potri.017G000500 Potri.009G149100 Potri.010G217500 Potri.002G072900 Potri.008G112200 Potri.018G139800 Potri.010G001500 Potri.015G061800 Potri.011G021200 Potri.001G224800 Potri.001G162600 Potri.006G228500 Potri.001G277700 Potri.013G149400 Potri.005G242800 Potri.002G117200
Potri.017G153100 Potri.011G024200 Potri.006G232100 Potri.010G076100 Potri.008G043900 Potri.012G144900 Potri.018G023500 Potri.001G302400 Potri.013G107900 Potri.002G000600 Potri.010G143400 Potri.014G026200 Potri.001G099300 Potri.002G000900 Potri.001G456000 Potri.008G112900 Potri.001G175900 Potri.014G067900 Potri.013G093700 Potri.005G182100 Potri.014G042600 Potri.012G051500 Potri.015G016200 Potri.011G129400 Potri.009G103000
Potri.017G000400 Potri.005G165000 Potri.019G076900 Potri.001G152700 Potri.005G182400 Potri.015G020500 Potri.014G039800 Potri.015G086400 Potri.001G094300 Potri.009G169300 Potri.019G011300 Potri.014G190300 Potri.012G028100 Potri.011G071200 Potri.012G132700 Potri.006G106900 Potri.016G122400 Potri.018G140600 Potri.001G350500 Potri.004G113800 Potri.011G131000 Potri.018G108300 Potri.011G010800 Potri.001G037500 Potri.018G092100
Potri.T052700 Potri.017G023000 Potri.008G220900 Potri.007G083000 Potri.012G123900

Regulon: Potri.010G099200 targets
